Entner-Doudoroff pathway in Flavivirga eckloniae ECD14

Genome GCF_002886045.1 (Bacteroidota); 1 of 1 orthologous groups present.

- Eda, 2-keto-3-deoxy-6-phosphogluconate aldolase (COG0800; EC 4.1.2.14): C1H87_RS07025 (WP_102755129.1, 209 aa), C1H87_RS07270 (WP_102755175.1, 205 aa), C1H87_RS08100 (WP_102755326.1, 222 aa)
  2-dehydro-3-deoxy-6-phospho-D-gluconate = D-glyceraldehyde 3-phosphate + pyruvate
